D-alanine biosynthesis in Photobacterium malacitanum

Class: Amino-acid biosynthesis. Proteins placed by automatic annotation (unreviewed entries).

Sub-pathway: D-alanine from L-alanine
Step 1 of 1: alanine racemase (EC 5.1.1.1). Genes: alr (PMAL9190_03245, A0A1Y6MMU6)
  L-alanine = D-alanine [RHEA:20249]
